Pathway: Taurine and hypotaurine metabolism - Gemmatimonas phototrophica
KEGG pathway gph00430
Organism: Gemmatimonas phototrophica (Prokaryotes > Bacteria > Gemmatimonadota > Gemmatimonas)
The steps and any description are KEGG's general ones. This genome's genes are matched to them by orthology.
Only part of this genome's gene assignments is listed here.
Class: Metabolism > Metabolism of other amino acids

Reactions:
* Acetyl phosphate <=> Acetate. ATP + Acetate <=> ADP + Acetyl phosphate (R00315, EC 2.7.2.1). Catalysed by acetate kinase: GEMMAAP_11435.
* Taurine => 5-L-Glutamyl-taurine. (5-L-Glutamyl)-peptide + Taurine <=> Peptide + 5-L-Glutamyl-taurine (R01687, EC 2.3.2.2). Catalysed by gamma-glutamyltranspeptidase / glutathione hydrolase: GEMMAAP_05430, GEMMAAP_17825.

Modules complete in this genome:
* Phosphate acetyltransferase-acetate kinase pathway, acetyl-CoA => acetate (M00579)
